L-threonine biosynthesis in Candidatus Velamenicoccus archaeovorus

Class: Amino-acid biosynthesis. Proteins placed by automatic annotation (unreviewed entries).

Sub-pathway: L-threonine from L-aspartate
Step 1 of 5: aspartate kinase (EC 2.7.2.4). Genes: BU251_04785 (A0A410P4K3)
  L-aspartate + ATP = 4-phospho-L-aspartate + ADP [RHEA:23776]
Step 5 of 5: threonine synthase (EC 4.2.3.1). Genes: BU251_04805 (A0A410P4Q2)
  O-phospho-L-homoserine + H2O = L-threonine + phosphate [RHEA:10840]

Not placed at a step:
Other members. Genes: BU251_04810 (A0A410P4U8)
